NAD Metabolism in Candidatus Vesicomyosocius okutanii HA
Subsystem of EMBL GEMs Candidatus Vesicomyosocius okutanii HA, a genome-scale metabolic model of Candidatus Vesicomyosocius okutanii HA. It holds 4 reactions and 3 genes.
The model file names no subsystems; reactions are grouped by the subsystem or pathway that their identifiers have in BiGG, VMH, KEGG or MetaCyc, so a group may be only a fragment of its pathway.

1. Nicotinate-mononucleotide adenylyltransferase (NADS2), EC 6.3.5.1
   ATP + Deamino-NAD+ + L-Glutamine + H2O => AMP + L-Glutamate + H+ + NAD+ + Diphosphate  (cytosol)
   Genes: WP_041191925.1

2. Nicotinamide ribonucleotide phosphohydrolase (NMNHYD), EC 3.1.3.5
   H2O + NMN => Phosphate + N Ribosylnicotinamide C11H15N2O5  (cytosol)
   Genes: WP_011929554.1 or WP_011929998.1

3. Nicotinate D-ribonucleotide synthase (ATP) (NICRNS), EC 2.7.1.173
   ATP + Nicotinate D-ribonucleoside => ADP + H+ + Nicotinate D-ribonucleotide  (cytosol)
   Genes: WP_011929554.1 or WP_011929998.1

4. 5'-nucleotidase (NT5C), EC 3.1.3.5
   H2O + Nicotinate D-ribonucleotide => Phosphate + Nicotinate D-ribonucleoside  (cytosol)

Genes: WP_041191925.1, WP_011929554.1, WP_011929998.1